Hexose metabolism in Extibacter muris

Class: Carbohydrate metabolism. Proteins placed by automatic annotation (unreviewed entries).

Member: aldose 1-epimerase (EC 5.1.3.3). Genes: E1963_08280 (A0A4R4FF50), E1963_01110 (A0A4R4FII8)
  alpha-D-glucose = beta-D-glucose [RHEA:10264]
